LPS lipid A biosynthesis in Lacticaseibacillus brantae DSM 23927

Class: Bacterial outer membrane biogenesis. Proteins placed by automatic annotation (unreviewed entries).

Member: UDP-N-acetylglucosamine diphosphorylase (EC 2.7.7.23); glucosamine-1-phosphate N-acetyltransferase (EC 2.3.1.157). Genes: glmU (FC34_GL001756, A0A0R2AVK9)
  N-acetyl-alpha-D-glucosamine 1-phosphate + UTP + H(+) = UDP-N-acetyl-alpha-D-glucosamine + diphosphate [RHEA:13509]
  alpha-D-glucosamine 1-phosphate + acetyl-CoA = N-acetyl-alpha-D-glucosamine 1-phosphate + CoA + H(+) [RHEA:13725]
